Organism: Elaeis guineensis
Source: MapMan bin assignment (PLAZA 5.0)

Abscisic acid (45):
p5.00_sc00002_p0096, p5.00_sc00086_p0020, p5.00_sc00086_p0019, p5.00_sc00181_p0034, p5.00_sc00036_p0132, p5.00_sc00377_p0003, p5.00_sc00001_p0029, p5.00_sc00039_p0166, p5.00_sc00011_p0171, p5.00_sc00018_p0195, p5.00_sc00039_p0113, p5.00_sc00181_p0036, p5.00_sc00058_p0022, p5.00_sc00069_p0036, p5.00_sc00001_p0759, p5.00_sc00018_p0095, p5.00_sc00038_p0009, p5.00_sc00032_p0006, p5.00_sc00028_p0045, p5.00_sc00147_p0002, p5.00_sc00001_p0316, p5.00_sc00388_p0004, p5.00_sc00065_p0082, p5.00_sc00007_p0032, p5.00_sc00032_p0020,
p5.00_sc00101_p0036, p5.00_sc00001_p0817, p5.00_sc00030_p0116, p5.00_sc00084_p0009, p5.00_sc13228_p0001, p5.00_sc00168_p0014, p5.00_sc00015_p0002, p5.00_sc00026_p0064, p5.00_sc00048_p0011, p5.00_sc00031_p0156, p5.00_sc00011_p0166, p5.00_sc00031_p0157, p5.00_sc00099_p0027, p5.00_sc00050_p0053, p5.00_sc00003_p0240, p5.00_sc15107_p0001, p5.00_sc00033_p0079, p5.00_sc00164_p0041, p5.00_sc00126_p0038, p5.00_sc00064_p0040

Signalling peptides (57):
p5.00_sc00001_p0169, p5.00_sc00001_p0591, p5.00_sc00001_p0592, p5.00_sc00003_p0293, p5.00_sc00003_p0416, p5.00_sc00005_p0101, p5.00_sc00005_p0102, p5.00_sc00008_p0010, p5.00_sc00009_p0030, p5.00_sc00009_p0031, p5.00_sc00009_p0048, p5.00_sc00012_p0121, p5.00_sc00012_p0150, p5.00_sc00012_p0160, p5.00_sc00015_p0025, p5.00_sc00018_p0264, p5.00_sc00020_p0215, p5.00_sc00021_p0067, p5.00_sc00025_p0006, p5.00_sc00029_p0060, p5.00_sc00030_p0075, p5.00_sc00035_p0062, p5.00_sc00045_p0180, p5.00_sc00055_p0081, p5.00_sc00058_p0114,
p5.00_sc00058_p0121, p5.00_sc00058_p0124, p5.00_sc00059_p0085, p5.00_sc00062_p0030, p5.00_sc00065_p0119, p5.00_sc00070_p0104, p5.00_sc00080_p0046, p5.00_sc00082_p0044, p5.00_sc00103_p0053, p5.00_sc00113_p0015, p5.00_sc00128_p0029, p5.00_sc00149_p0023, p5.00_sc00149_p0024, p5.00_sc00149_p0025, p5.00_sc00198_p0041, p5.00_sc00209_p0011, p5.00_sc00218_p0007, p5.00_sc00220_p0010, p5.00_sc00220_p0011, p5.00_sc00239_p0017, p5.00_sc00253_p0016, p5.00_sc00271_p0029, p5.00_sc00312_p0009, p5.00_sc00396_p0006, p5.00_sc00557_p0002,
p5.00_sc00632_p0001, p5.00_sc00676_p0001, p5.00_sc01172_p0001, p5.00_sc02376_p0001, p5.00_sc09402_p0001, p5.00_sc12654_p0001, p5.00_sc15076_p0001

Auxin (109):
p5.00_sc00001_p0136, p5.00_sc00001_p0389, p5.00_sc00001_p0431, p5.00_sc00001_p0709, p5.00_sc00001_p0936, p5.00_sc00002_p0040, p5.00_sc00003_p0346, p5.00_sc00004_p0056, p5.00_sc00004_p0407, p5.00_sc00005_p0238, p5.00_sc00007_p0132, p5.00_sc00007_p0133, p5.00_sc00008_p0198, p5.00_sc00010_p0202, p5.00_sc00014_p0238, p5.00_sc00015_p0058, p5.00_sc00015_p0071, p5.00_sc00017_p0242, p5.00_sc00017_p0258, p5.00_sc00018_p0037, p5.00_sc00018_p0249, p5.00_sc00019_p0155, p5.00_sc00019_p0243, p5.00_sc00020_p0198, p5.00_sc00021_p0012,
p5.00_sc00031_p0076, p5.00_sc00033_p0143, p5.00_sc00034_p0005, p5.00_sc00034_p0006, p5.00_sc00034_p0007, p5.00_sc00034_p0031, p5.00_sc00035_p0032, p5.00_sc00037_p0044, p5.00_sc00037_p0066, p5.00_sc00039_p0051, p5.00_sc00042_p0081, p5.00_sc00044_p0139, p5.00_sc00045_p0049, p5.00_sc00049_p0035, p5.00_sc00049_p0146, p5.00_sc00050_p0116, p5.00_sc00050_p0148, p5.00_sc00051_p0093, p5.00_sc00051_p0113, p5.00_sc00057_p0051, p5.00_sc00058_p0046, p5.00_sc00059_p0034, p5.00_sc00059_p0124, p5.00_sc00060_p0111, p5.00_sc00061_p0068,
p5.00_sc00064_p0078, p5.00_sc00068_p0088, p5.00_sc00070_p0050, p5.00_sc00072_p0041, p5.00_sc00072_p0042, p5.00_sc00074_p0017, p5.00_sc00075_p0050, p5.00_sc00076_p0129, p5.00_sc00077_p0097, p5.00_sc00078_p0035, p5.00_sc00079_p0022, p5.00_sc00080_p0052, p5.00_sc00089_p0010, p5.00_sc00091_p0030, p5.00_sc00091_p0031, p5.00_sc00094_p0022, p5.00_sc00096_p0015, p5.00_sc00105_p0029, p5.00_sc00105_p0039, p5.00_sc00106_p0028, p5.00_sc00108_p0030, p5.00_sc00116_p0076, p5.00_sc00127_p0061, p5.00_sc00127_p0062, p5.00_sc00134_p0007,
p5.00_sc00135_p0003, p5.00_sc00140_p0028, p5.00_sc00140_p0037, p5.00_sc00141_p0024, p5.00_sc00145_p0024, p5.00_sc00145_p0025, p5.00_sc00148_p0033, p5.00_sc00150_p0005, p5.00_sc00150_p0011, p5.00_sc00154_p0028, p5.00_sc00160_p0022, p5.00_sc00166_p0003, p5.00_sc00174_p0029, p5.00_sc00189_p0011, p5.00_sc00211_p0008, p5.00_sc00218_p0001, p5.00_sc00220_p0033, p5.00_sc00223_p0003, p5.00_sc00223_p0004, p5.00_sc00259_p0004, p5.00_sc00262_p0005, p5.00_sc00293_p0009, p5.00_sc00324_p0016, p5.00_sc00324_p0017, p5.00_sc00372_p0001,
p5.00_sc00410_p0023, p5.00_sc00772_p0004, p5.00_sc00977_p0001, p5.00_sc01123_p0001, p5.00_sc01222_p0001, p5.00_sc02795_p0001, p5.00_sc03355_p0001, p5.00_sc04626_p0001, p5.00_sc11958_p0001

Brassinosteroid (39):
p5.00_sc00001_p0041, p5.00_sc00001_p0190, p5.00_sc00001_p0196, p5.00_sc00001_p0284, p5.00_sc00011_p0042, p5.00_sc00011_p0081, p5.00_sc00011_p0182, p5.00_sc00013_p0131, p5.00_sc00014_p0005, p5.00_sc00017_p0160, p5.00_sc00018_p0012, p5.00_sc00018_p0110, p5.00_sc00026_p0077, p5.00_sc00029_p0023, p5.00_sc00039_p0119, p5.00_sc00044_p0059, p5.00_sc00045_p0038, p5.00_sc00059_p0105, p5.00_sc00065_p0093, p5.00_sc00084_p0062, p5.00_sc00084_p0063, p5.00_sc00095_p0024, p5.00_sc00101_p0016, p5.00_sc00106_p0015, p5.00_sc00112_p0008,
p5.00_sc00113_p0040, p5.00_sc00116_p0096, p5.00_sc00123_p0066, p5.00_sc00126_p0012, p5.00_sc00135_p0037, p5.00_sc00135_p0051, p5.00_sc00142_p0019, p5.00_sc00151_p0062, p5.00_sc00173_p0030, p5.00_sc00183_p0012, p5.00_sc00197_p0020, p5.00_sc00212_p0011, p5.00_sc00398_p0001, p5.00_sc00422_p0003

Cytokinin (44):
p5.00_sc00036_p0125, p5.00_sc00385_p0015, p5.00_sc00317_p0005, p5.00_sc00019_p0085, p5.00_sc00067_p0047, p5.00_sc00186_p0003, p5.00_sc00070_p0036, p5.00_sc00044_p0060, p5.00_sc00004_p0275, p5.00_sc00269_p0004, p5.00_sc00351_p0001, p5.00_sc00382_p0002, p5.00_sc00008_p0033, p5.00_sc00004_p0138, p5.00_sc00034_p0051, p5.00_sc00052_p0036, p5.00_sc00004_p0190, p5.00_sc00448_p0002, p5.00_sc01593_p0001, p5.00_sc00173_p0023, p5.00_sc00001_p0145, p5.00_sc00192_p0002, p5.00_sc00003_p0347, p5.00_sc00130_p0037, p5.00_sc01995_p0001,
p5.00_sc00115_p0010, p5.00_sc00027_p0034, p5.00_sc00420_p0005, p5.00_sc00135_p0008, p5.00_sc00212_p0001, p5.00_sc02703_p0002, p5.00_sc00001_p0664, p5.00_sc00097_p0055, p5.00_sc00060_p0010, p5.00_sc00108_p0021, p5.00_sc00140_p0018, p5.00_sc00013_p0015, p5.00_sc00261_p0010, p5.00_sc00495_p0010, p5.00_sc00009_p0217, p5.00_sc00156_p0010, p5.00_sc00317_p0006, p5.00_sc00058_p0066, p5.00_sc00164_p0032

Ethylene (35):
p5.00_sc00028_p0058, p5.00_sc00733_p0001, p5.00_sc00193_p0004, p5.00_sc00039_p0126, p5.00_sc00008_p0317, p5.00_sc00081_p0002, p5.00_sc00069_p0018, p5.00_sc00039_p0159, p5.00_sc00406_p0008, p5.00_sc00010_p0035, p5.00_sc00123_p0017, p5.00_sc00072_p0008, p5.00_sc00025_p0050, p5.00_sc00085_p0030, p5.00_sc00129_p0001, p5.00_sc00001_p0096, p5.00_sc00011_p0124, p5.00_sc00102_p0013, p5.00_sc00016_p0044, p5.00_sc00009_p0069, p5.00_sc00406_p0010, p5.00_sc00012_p0027, p5.00_sc00134_p0052, p5.00_sc00042_p0068, p5.00_sc00205_p0037,
p5.00_sc00026_p0072, p5.00_sc00027_p0030, p5.00_sc00167_p0058, p5.00_sc00033_p0059, p5.00_sc00025_p0155, p5.00_sc00016_p0043, p5.00_sc00072_p0007, p5.00_sc00141_p0009, p5.00_sc00001_p0053, p5.00_sc00268_p0005

Gibberellin (26):
p5.00_sc00014_p0006, p5.00_sc00018_p0255, p5.00_sc00105_p0048, p5.00_sc00135_p0079, p5.00_sc00037_p0098, p5.00_sc00010_p0159, p5.00_sc00010_p0156, p5.00_sc00033_p0205, p5.00_sc00065_p0065, p5.00_sc00031_p0149, p5.00_sc00010_p0158, p5.00_sc00013_p0132, p5.00_sc00025_p0137, p5.00_sc00116_p0113, p5.00_sc00212_p0007, p5.00_sc00267_p0002, p5.00_sc00045_p0129, p5.00_sc00001_p0228, p5.00_sc00003_p0389, p5.00_sc00010_p0157, p5.00_sc00109_p0023, p5.00_sc00007_p0226, p5.00_sc00040_p0041, p5.00_sc01000_p0001, p5.00_sc00163_p0001,
p5.00_sc00001_p0831

Jasmonic acid (28):
p5.00_sc00030_p0031 p5.00_sc00005_p0261 p5.00_sc00013_p0012 p5.00_sc05265_p0001 p5.00_sc00050_p0066 p5.00_sc00062_p0041 p5.00_sc00001_p0039 p5.00_sc00245_p0004 p5.00_sc00191_p0018 p5.00_sc00009_p0095 p5.00_sc00004_p0249 p5.00_sc00018_p0050 p5.00_sc00522_p0001 p5.00_sc00012_p0042 p5.00_sc00064_p0081 p5.00_sc00004_p0272 p5.00_sc01038_p0003 p5.00_sc00191_p0019 p5.00_sc00018_p0081 p5.00_sc00013_p0031 p5.00_sc00389_p0026 p5.00_sc00035_p0163 p5.00_sc00036_p0058 p5.00_sc00125_p0029 p5.00_sc00472_p0001
p5.00_sc00062_p0032 p5.00_sc00059_p0142 p5.00_sc00008_p0259

Salicylic acid (5):
p5.00_sc00001_p0079, p5.00_sc00018_p0164, p5.00_sc00028_p0020, p5.00_sc00039_p0148, p5.00_sc00730_p0002

Strigolactone (12):
p5.00_sc00001_p0084, p5.00_sc00002_p0200, p5.00_sc00002_p0201, p5.00_sc00003_p0182, p5.00_sc00019_p0204, p5.00_sc00039_p0151, p5.00_sc00059_p0066, p5.00_sc00065_p0081, p5.00_sc00081_p0025, p5.00_sc00135_p0065, p5.00_sc00310_p0011, p5.00_sc00669_p0002

MapMan bin: Phytohormone action
Identifier: 11
Child terms with annotated genes: Phytohormone action > abscisic acid (45); Phytohormone action > signalling peptides (57); Phytohormone action > auxin (109); Phytohormone action > brassinosteroid (39); Phytohormone action > cytokinin (44); Phytohormone action > ethylene (35); Phytohormone action > gibberellin (26); Phytohormone action > jasmonic acid (28); Phytohormone action > salicylic acid (5); Phytohormone action > strigolactone (12)
